CMP-3-deoxy-D-manno-octulosonate biosynthesis in Hyunsoonleella flava

Class: Nucleotide-sugar biosynthesis. Proteins placed by automatic annotation (unreviewed entries).

Sub-pathway: CMP-3-deoxy-D-manno-octulosonate from 3-deoxy-D-manno-octulosonate and CTP
Step 1 of 1: 3-deoxy-manno-octulosonate cytidylyltransferase (EC 2.7.7.38). Genes: kdsB (EYD45_14435, A0A4Q9FE12)
  3-deoxy-alpha-D-manno-oct-2-ulosonate + CTP = CMP-3-deoxy-beta-D-manno-octulosonate + diphosphate [RHEA:23448]
